Organism: Methanocella conradii HZ254. Proteins placed by automatic annotation (unreviewed entries).

Member: molybdopterin molybdotransferase (EC 2.10.1.1). Genes: Mtc_0270 (H8I938)
  adenylyl-molybdopterin + molybdate = Mo-molybdopterin + AMP + H(+) [RHEA:35047]
Member: GTP 3',8-cyclase (EC 4.1.99.22). Genes: moaA (Mtc_1228, H8I8S7)
  GTP + AH2 + S-adenosyl-L-methionine = (8S)-3',8-cyclo-7,8-dihydroguanosine 5'-triphosphate + 5'-deoxyadenosine + L-methionine + A + H(+) [RHEA:49576]
Member: cyclic pyranopterin monophosphate synthase (EC 4.6.1.17). Genes: moaC (Mtc_2254, H8IAX9)
  (8S)-3',8-cyclo-7,8-dihydroguanosine 5'-triphosphate = cyclic pyranopterin phosphate + diphosphate [RHEA:49580]
Other members. Genes: moeA-2 (Mtc_0269, H8I937)

Pathway: molybdopterin biosynthesis (cofactor biosynthesis) in Methanocella conradii HZ254.
